A KEGG organism pathway
Organism: Pseudolabrys taiwanensis (Prokaryotes > Bacteria > Alphaproteobacteria > Pseudolabrys)
Projected from a reference pathway through KEGG orthologs, so not all of it need apply to this organism.

## Interactions and regulation (reference wiring, genes placed by orthology)
* Orthophosphate is linked to DW352_22135 [phoR] (relation type not given).
* DW352_22135 [phoR] activates phoB by phosphorylation.
* Potassium cation is linked to DW352_23705 [envZ] (relation type not given).
* DW352_23705 [envZ] activates DW352_23700 [ompR] by phosphorylation.
* Potassium cation activates DW352_14355 [kdpD]/DW352_20295 [kdpD].
* DW352_14355 [kdpD]/DW352_20295 [kdpD] activates DW352_14350 [kdpE]/DW352_20290 [kdpE] by phosphorylation.
* DW352_14350 [kdpE]/DW352_20290 [kdpE] induces expression of DW352_14370 [kdpA], kdpB and DW352_14360 [kdpC].
* DW352_17215 [glnD] activates DW352_06465 [glnB].
* DW352_06465 [glnB] activates DW352_04800 [glnL].
* DW352_04800 [glnL] activates ntrC by phosphorylation.
* ntrC induces expression of glnA group (glnA, DW352_06510 [glnA], DW352_17495 [glnA], DW352_22305 [glnA]).
* Nitrogen is linked to DW352_04800 [glnL] and DW352_04815 [ntrY] (relation type not given).
* DW352_04815 [ntrY] activates DW352_04820 [ntrX] by phosphorylation.
* DW352_16100 [chvG] activates DW352_16095 [chvI] by phosphorylation.
* The complex of DW352_12020 [cheA]/DW352_16400 [cheA] + DW352_12515 [aer] group (DW352_12515 [aer], DW352_04450 [tsr], DW352_25675 [tar], DW352_25680 [tar], DW352_25685 [tar], DW352_12055 [mcp], DW352_12060 [mcp], DW352_13930 [mcp], DW352_14905 [mcp], DW352_15520 [mcp], DW352_15835 [mcp], DW352_16430 [mcp], DW352_16720 [mcp], DW352_17750 [mcp], DW352_18925 [mcp], DW352_20540 [mcp], DW352_24525 [mcp], DW352_25670 [mcp]) + DW352_12015 [cheW] group (DW352_12015 [cheW], DW352_12065 [cheW], DW352_16425 [cheW], DW352_16435 [cheW], DW352_20535 [cheW]) activates DW352_12010 [cheY] group (DW352_12010 [cheY], DW352_16395 [cheY], DW352_16405 [cheY], DW352_24925 [cheY]) and DW352_10815 [cheB] group (DW352_10815 [cheB], DW352_12005 [cheB], DW352_16410 [cheB], DW352_10810 [cheBR]) by phosphorylation.
* DW352_10815 [cheB] group inhibits DW352_12515 [aer] group by demethylation.
* DW352_12000 [cheR]/DW352_16420 [cheR]/DW352_10810 [cheBR] activates DW352_12515 [aer] group by methylation.
* DW352_10085 [divJ] activates DW352_04035 [pleD] and DW352_04030 [divK] by phosphorylation.
* DW352_04030 [divK] activates DW352_09040 [pleC]/DW352_09870 [pleC].
* DW352_04030 [divK] indirectly inhibits DW352_00895 [cckA].
* DW352_00895 [cckA] activates DW352_12025 [chpT] by phosphorylation.
* DW352_12025 [chpT] inhibits DW352_22990 [cpdR] by phosphorylation.
* DW352_12025 [chpT] activates DW352_11975 [ctrA] by phosphorylation.
* DW352_09040 [pleC]/DW352_09870 [pleC] activates DW352_04035 [pleD] by phosphorylation.
* DW352_04035 [pleD] is linked to 3',5'-Cyclic diGMP (relation type not given).
* Oxygen is linked to DW352_20710 [fixL] (relation type not given).
* DW352_20710 [fixL] activates DW352_20705 [fixJ] by phosphorylation.
* DW352_20705 [fixJ] induces expression of DW352_20715 [fixK].
* DW352_02175 [regB]/DW352_17275 [regB] activates DW352_02180 [regA]/DW352_17280 [regA] by phosphorylation.
* DW352_02180 [regA]/DW352_17280 [regA] induces expression of DW352_11000 [CYC]/DW352_15955 [CYC], petA, DW352_24250 [CYTB], DW352_24255 [CYC1], ccoN, ccoO, DW352_02590 [ccoQ]/DW352_20785 [ccoQ], ccoP, DW352_24405 [cydA] and cydB.

## Genes
* DW352_22135: two-component sensor histidine kinase [K07636; EC 2.7.13.3]
* phoB (DW352_22165): (GenBank) phosphate regulon transcriptional regulatory protein PhoB [K07657]
* DW352_19560: alkaline phosphatase [K01113; EC 3.1.3.1]
* DW352_22140: phosphate ABC transporter substrate-binding protein PstS [K02040]
* DW352_23705: HAMP domain-containing protein [K07638; EC 2.7.13.3]
* DW352_23700: DNA-binding response regulator [K07659]
* DW352_09890: Do family serine endopeptidase [K04771; EC 3.4.21.107]
* DW352_25655: Do family serine endopeptidase [K04771; EC 3.4.21.107]
* DW352_06155: efflux RND transporter periplasmic adaptor subunit [K07799]
* DW352_14640: efflux RND transporter periplasmic adaptor subunit [K07799]
* DW352_15580: efflux RND transporter periplasmic adaptor subunit [K07799]
* DW352_06150: acriflavine resistance protein B [K07788]
* DW352_14645: multidrug efflux RND transporter permease subunit [K07788]
* DW352_15585: acriflavine resistance protein B [K07788]
* DW352_15590: acriflavine resistance protein B [K07789]
* DW352_00755: flagellin [K02406]
* DW352_00760: flagellin [K02406]
* DW352_07150: flagellar protein [K02406]
* DW352_13980: flagellin [K02406]
* DW352_15115: flagellin [K02406]
* DW352_01695: flagellar motor protein PomA [K02556]
* motA (DW352_15195): (GenBank) flagellar motor stator protein MotA [K02556]
* DW352_14355: sensor histidine kinase KdpD [K07646; EC 2.7.13.3]
* DW352_20295: DUF4118 domain-containing protein [K07646; EC 2.7.13.3]
* DW352_14350: response regulator [K07667]
* DW352_20290: DNA-binding response regulator [K07667]
* DW352_14370: potassium-transporting ATPase subunit KdpA [K01546]
* kdpB (DW352_14365): (GenBank) K(+)-transporting ATPase subunit B [K01547; EC 7.2.2.6]
* DW352_14360: K(+)-transporting ATPase subunit C [K01548]
* DW352_11635: tripartite tricarboxylate transporter permease [K07793]
* DW352_12510: tripartite tricarboxylate transporter permease [K07793]
* DW352_13750: tripartite tricarboxylate transporter permease [K07793]
* DW352_22560: tripartite tricarboxylate transporter permease [K07793]
* DW352_25570: tripartite tricarboxylate transporter permease [K07793]
* DW352_11630: tripartite tricarboxylate transporter TctB family protein [K07794]
* DW352_22555: tripartite tricarboxylate transporter TctB family protein [K07794]
* DW352_25565: tripartite tricarboxylate transporter TctB family protein [K07794]
* DW352_05535: tripartite tricarboxylate transporter substrate binding protein BugD [K07795]
* DW352_10385: tripartite tricarboxylate transporter substrate binding protein BugD [K07795]
* DW352_12745: tripartite tricarboxylate transporter substrate binding protein BugD [K07795]
* DW352_16550: tripartite tricarboxylate transporter substrate binding protein [K07795]
* DW352_22550: tripartite tricarboxylate transporter substrate binding protein [K07795]
* DW352_25575: tripartite tricarboxylate transporter substrate binding protein BugD [K07795]
* DW352_06605: heme A synthase [K02259; EC 1.17.99.9]
* DW352_17420: chromosomal replication initiator protein DnaA [K02313]
* DW352_16100: HAMP domain-containing protein [K14980; EC 2.7.13.3]
* DW352_16095: DNA-binding response regulator [K14981]
* DW352_06595: peptidase M15 [K08641; EC 3.4.13.22]
* DW352_02510: CoA ester lyase [K01644; EC 4.1.3.34]
* DW352_19785: CoA ester lyase [K01644; EC 4.1.3.34]
* DW352_11960: NAD-dependent malic enzyme [K00027; EC 1.1.1.38]
* oxlT (DW352_21250): (GenBank) oxalate/formate MFS antiporter [K08177]
* DW352_20315: nitrate reductase subunit alpha [K00370; EC 1.7.5.1, 1.7.99.-]
* narH (DW352_20320): (GenBank) nitrate reductase subunit beta [K00371; EC 1.7.5.1, 1.7.99.-]
* narI (DW352_20330): (GenBank) respiratory nitrate reductase subunit gamma [K00374; EC 1.7.5.1, 1.7.99.-]
* narJ (DW352_20325): (GenBank) nitrate reductase molybdenum cofactor assembly chaperone [K00373]
* DW352_07830: beta-lactamase [K01467; EC 3.5.2.6]
* DW352_07505: Flp family type IVb pilin [K02651]
* DW352_16845: Flp family type IVb pilin [K02651]
* DW352_21105: Flp family type IVb pilin [K02651]
* DW352_21845: Flp family type IVb pilin [K02651]
* DW352_21850: Flp family type IVb pilin [K02651]
* DW352_26295: Flp family type IVb pilin [K02651]
* DW352_26300: Flp family type IVb pilin [K02651]
* DW352_26305: Flp family type IVb pilin [K02651]
* cpaB (DW352_19460): (GenBank) Flp pilus assembly protein CpaB [K02279]
* cpaB (DW352_21095): (GenBank) Flp pilus assembly protein CpaB [K02279]
* cpaB (DW352_21835): (GenBank) Flp pilus assembly protein CpaB [K02279]
* DW352_19465: type II and III secretion system protein family protein [K02280]
* DW352_21090: type II and III secretion system protein family protein [K02280]
* DW352_21795: type II and III secretion system protein family protein [K02280]
* DW352_19475: response regulator receiver protein [K02282]
* DW352_21080: CtpF protein [K02282]
* DW352_21830: response regulator receiver protein [K02282]
* DW352_19480: CpaF family protein [K02283; EC 7.4.2.8]
* DW352_21075: CpaF family protein [K02283; EC 7.4.2.8]
* DW352_21825: CpaF family protein [K02283; EC 7.4.2.8]
* DW352_19485: type II secretion system protein F [K12510]
* DW352_21070: pilus assembly protein [K12510]
* DW352_21820: secretion system protein [K12510]
* DW352_19490: type II secretion system F family protein [K12511]
* DW352_21065: type II secretion system F family protein [K12511]
* DW352_21815: type II secretion system F family protein [K12511]
* DW352_17215: [protein-PII] uridylyltransferase [K00990; EC 2.7.7.59]
* DW352_06465: P-II family nitrogen regulator [K04751]
* DW352_04800: PAS domain-containing protein [K07708; EC 2.7.13.3]
* ntrC (DW352_04805): (GenBank) nitrogen regulation protein NR(I) [K07712]
* glnA (DW352_06470): (GenBank) type I glutamate--ammonia ligase [K01915; EC 6.3.1.2]
* DW352_06510: glutamine synthetase [K01915; EC 6.3.1.2]
* DW352_17495: glutamine synthetase [K01915; EC 6.3.1.2]
* DW352_22305: glutamine synthetase [K01915; EC 6.3.1.2]
* DW352_04815: PAS domain-containing sensor histidine kinase [K13598; EC 2.7.13.3]
* DW352_04820: sigma-54-dependent Fis family transcriptional regulator [K13599]
* DW352_12400: acetyl-CoA C-acyltransferase [K00626; EC 2.3.1.9]
* DW352_14740: acetyl-CoA C-acetyltransferase [K00626; EC 2.3.1.9]
* DW352_15450: thiolase domain-containing protein [K00626; EC 2.3.1.9]
* DW352_16955: acetyl-CoA C-acetyltransferase [K00626; EC 2.3.1.9]
* DW352_17140: thiolase family protein [K00626; EC 2.3.1.9]
* DW352_08535: dicarboxylate/amino acid:cation symporter [K11103]
* rpoN (DW352_18535): (GenBank) RNA polymerase sigma-54 factor [K03092]
* DW352_12000: protein-glutamate O-methyltransferase CheR [K00575; EC 2.1.1.80]
* DW352_16420: protein-glutamate O-methyltransferase CheR [K00575; EC 2.1.1.80]
* DW352_10810: PAS domain S-box protein [K13924; EC 2.1.1.80, 3.1.1.61]
* DW352_12055: HAMP domain-containing protein [K03406]
* DW352_12060: HAMP domain-containing protein [K03406]
* DW352_13930: HAMP domain-containing protein [K03406]
* DW352_14905: methyl-accepting chemotaxis protein [K03406]
* DW352_15520: hypothetical protein [K03406]
* DW352_15835: methyl-accepting chemotaxis protein [K03406]
* DW352_16430: HAMP domain-containing protein [K03406]
* DW352_16720: HAMP domain-containing protein [K03406]
* DW352_17750: methyl-accepting chemotaxis protein [K03406]
* DW352_18925: hypothetical protein [K03406]
* DW352_20540: methyl-accepting chemotaxis protein [K03406]
* DW352_24525: hypothetical protein [K03406]
* DW352_25670: HAMP domain-containing protein [K03406]
* DW352_04450: HAMP domain-containing protein [K05874]
* DW352_25675: HAMP domain-containing protein [K05875]
* DW352_25680: HAMP domain-containing protein [K05875]
* DW352_25685: HAMP domain-containing protein [K05875]
* DW352_12515: PAS domain S-box protein [K03776]
* DW352_12015: chemotaxis protein CheW [K03408]
* DW352_12065: chemotaxis protein CheW [K03408]
* DW352_16425: chemotaxis protein CheW [K03408]
* DW352_16435: chemotaxis protein CheW [K03408]
* DW352_20535: chemotaxis protein CheW [K03408]
* DW352_12020: hybrid sensor histidine kinase/response regulator [K03407; EC 2.7.13.3]
* DW352_16400: chemotaxis protein CheA [K03407; EC 2.7.13.3]
* DW352_12010: response regulator [K03413]
* DW352_16395: response regulator [K03413]
* DW352_16405: response regulator [K03413]
* DW352_24925: response regulator [K03413]
* DW352_10815: chemotaxis protein CheB [K03412; EC 3.1.1.61, 3.5.1.44]
* DW352_12005: chemotaxis response regulator protein-glutamate methylesterase [K03412; EC 3.1.1.61, 3.5.1.44]
* DW352_16410: chemotaxis response regulator protein-glutamate methylesterase [K03412; EC 3.1.1.61, 3.5.1.44]
* DW352_09040: sensor histidine kinase [K07716; EC 2.7.13.3]
* DW352_09870: PAS domain S-box protein [K07716; EC 2.7.13.3]
* DW352_04035: PleD family two-component system response regulator [K02488; EC 2.7.7.65]
* DW352_10085: PAS domain S-box protein [K11357; EC 2.7.13.3]
* DW352_04030: response regulator [K11443]
* DW352_00895: response regulator [K13587; EC 2.7.13.3]
* DW352_12025: histidine phosphotransferase [K13588]
* DW352_11975: DNA-binding response regulator [K13584]
* DW352_22990: response regulator [K13589]
* DW352_01795: ABC transporter substrate-binding protein [K11688]
* DW352_05000: C4-dicarboxylate ABC transporter substrate-binding protein [K11688]
* DW352_08990: ABC transporter substrate-binding protein [K11688]
* DW352_08995: ABC transporter substrate-binding protein [K11688]
* DW352_09000: ABC transporter substrate-binding protein [K11688]
* DW352_09660: ABC transporter substrate-binding protein [K11688]
* DW352_10535: hypothetical protein [K11688]
* DW352_10650: ABC transporter substrate-binding protein [K11688]
* DW352_10770: hypothetical protein [K11688]
* DW352_13345: hypothetical protein [K11688]
* DW352_13725: ABC transporter substrate-binding protein [K11688]
* DW352_17165: C4-dicarboxylate ABC transporter [K11688]
* DW352_21730: TRAP transporter substrate-binding protein [K11688]
* DW352_22250: C4-dicarboxylate ABC transporter [K11688]
* DW352_22835: hypothetical protein [K11688]
* DW352_23020: C4-dicarboxylate ABC transporter substrate-binding protein [K11688]
* DW352_24790: C4-dicarboxylate ABC transporter [K11688]
* DW352_25130: C4-dicarboxylate ABC transporter substrate-binding protein [K11688]
* DW352_25165: C4-dicarboxylate ABC transporter substrate-binding protein [K11688]
* DW352_25170: C4-dicarboxylate ABC transporter substrate-binding protein [K11688]
* DW352_25785: C4-dicarboxylate ABC transporter [K11688]
* DW352_01790: C4-dicarboxylate ABC transporter permease [K11689]
* DW352_05005: TRAP transporter small permease [K11689]
* DW352_08980: C4-dicarboxylate ABC transporter [K11689]
* DW352_10545: TRAP transporter small permease [K11689]
* DW352_10655: TRAP transporter small permease [K11689]
* DW352_10765: TRAP transporter small permease [K11689]
* DW352_13350: TRAP transporter small permease [K11689]
* DW352_13720: TRAP transporter small permease [K11689]
* DW352_17170: TRAP transporter small permease [K11689]
* DW352_22245: TRAP transporter small permease [K11689]
* DW352_23025: TRAP transporter small permease [K11689]
* DW352_24795: hypothetical protein [K11689]
* DW352_25120: TRAP transporter small permease [K11689]
* DW352_25790: TRAP transporter small permease [K11689]
* DW352_01785: C4-dicarboxylate ABC transporter [K11690]
* DW352_05010: TRAP transporter large permease [K11690]
* DW352_08985: C4-dicarboxylate ABC transporter [K11690]
* DW352_10540: TRAP transporter large permease [K11690]
* DW352_10660: TRAP transporter large permease [K11690]
* DW352_10760: TRAP transporter large permease [K11690]
* DW352_13355: TRAP transporter large permease [K11690]
* DW352_13715: TRAP transporter large permease [K11690]
* DW352_17175: TRAP transporter large permease [K11690]
* DW352_22240: TRAP transporter large permease [K11690]
* DW352_23030: TRAP transporter large permease [K11690]
* DW352_24800: C4-dicarboxylate ABC transporter [K11690]
* DW352_25125: C4-dicarboxylate ABC transporter permease [K11690]
* DW352_25795: C4-dicarboxylate ABC transporter permease [K11690]
* DW352_21735: ABC transporter permease [K21393]
* DW352_20710: PAS domain S-box protein [K14986; EC 2.7.13.3]
* DW352_20705: response regulator [K14987]
* DW352_20715: transcriptional regulator [K15861]
* DW352_11785: sigma-54-dependent Fis family transcriptional regulator [K10943]
* DW352_24690: enoyl-CoA hydratase [K13816]
* DW352_06500: glutaminase [K01425; EC 3.5.1.2]
* DW352_09970: glutaminase [K01425; EC 3.5.1.2]
* glsA (DW352_21940): (GenBank) glutaminase A [K01425; EC 3.5.1.2]
* DW352_02175: sensor histidine kinase [K15011; EC 2.7.13.3]
* DW352_17275: sensor histidine kinase [K15011; EC 2.7.13.3]
* DW352_02180: DNA-binding response regulator [K15012]
* DW352_17280: DNA-binding response regulator [K15012]
* petA (DW352_24245): (GenBank) ubiquinol-cytochrome c reductase iron-sulfur subunit [K00411; EC 7.1.1.8]
* DW352_24250: cytochrome b [K00412]
* DW352_24255: cytochrome c1 [K00413]
* DW352_11000: cytochrome c family protein [K08738]
* DW352_15955: cytochrome c family protein [K08738]
* ccoN (DW352_20775): (GenBank) cytochrome-c oxidase, cbb3-type subunit I [K00404; EC 7.1.1.9]
* ccoO (DW352_20780): (GenBank) cytochrome-c oxidase, cbb3-type subunit II [K00405]
* DW352_02590: cbb3-type cytochrome c oxidase subunit 3 [K00407]
* DW352_20785: cbb3-type cytochrome c oxidase subunit 3 [K00407]
* ccoP (DW352_20790): (GenBank) cytochrome-c oxidase, cbb3-type subunit III [K00406]
* DW352_24405: cytochrome ubiquinol oxidase subunit I [K00425; EC 7.1.1.7]
* cydB (DW352_24400): (GenBank) cytochrome d ubiquinol oxidase subunit II [K00426; EC 7.1.1.7]
* DW352_04410: channel protein TolC [K12340]
* DW352_12195: polysaccharide export protein [K01991]
* DW352_17390: polysaccharide export protein [K01991]
* DW352_06625: lipopolysaccharide biosynthesis protein [K16692; EC 2.7.10.3]
* DW352_18430: UDP-N-acetylglucosamine 2-epimerase (non-hydrolyzing) [K01791; EC 5.1.3.14]
* DW352_03620: FecR family protein [K07165]

Name of this pathway: Two-component system - Pseudolabrys taiwanensis
KEGG pathway ptaw02020
Class: Environmental Information Processing > Signal transduction

Two-component signal transduction systems enable bacteria to sense, respond, and adapt to changes in their environment or in their intracellular state. Each two-component system consists of a sensor protein-histidine kinase (HK) and a response regulator (RR). In the prototypical two-component pathway, the sensor HK phosphorylates its own conserved His residue in response to a signal(s) in the environment. Subsequently, the phosphoryl group of HK is transferred onto a specific Asp residue on the RR. The activated RR can then effect changes in cellular physiology, often by regulating gene expression. Two-component pathways thus often enable cells to sense and respond to stimuli by inducing changes in transcription.
